Amino sugar and nucleotide sugar metabolism in unclassified Clostridiales 5 (metagenomic species pangenome msp_1302)
Subsystem of Gut microbiome atlas model msp_1302, a genome-scale metabolic model of unclassified Clostridiales 5 (metagenomic species pangenome msp_1302). It holds 12 reactions.
The model file names no subsystems; reactions are grouped by the subsystem or pathway that their identifiers have in BiGG, VMH, KEGG or MetaCyc, so a group may be only a fragment of its pathway.

reaction | equation | compartment | EC | gene rule | PMID
Hexosaminidase | H2O + Chitobiose => 2 N-Acetyl-D-glucosamine | cytosol | 3.2.1.52 | - | -
ATP:N-acetyl-D-glucosamine 6-phosphotransferase | ATP + N-Acetyl-D-glucosamine => ADP + N-Acetyl-D-glucosamine 6-phosphate | cytosol | 2.7.1.59 | - | -
ATP:D-glucosamine phosphotransferase | ATP + GLUM => ADP + D-Glucosamine phosphate | cytosol | 2.7.1.1, 2.7.1.8 | - | -
D-Glucosamine 1-phosphate 1,6-phosphomutase | D-Glucosamine1-phosphate <=> D-Glucosamine phosphate | cytosol | 5.4.2.10, 5.4.2.2 | - | -
UDP-N-acetyl-D-mannosamine:NAD+ 1-oxidoreductase | H2O + 2 NAD + UDP-N-acetyl-D-mannosamine => 2 NADH + 3 H+ + UDP-N-acetyl-D-mannosaminouronate | cytosol | 1.1.1.- | - | -
CDP-4-dehydro-3,6-dideoxy-D-glucose:NAD+ 3-oxydoreductase | NADH + H+ + CDP-4-dehydro-6-deoxy-D-glucose => H2O + NAD + CDP-4-dehydro-3,6-dideoxy-D-glucose | cytosol | 1.17.1.1 | - | -
CDP-4-dehydro-3,6-dideoxy-D-glucose:NADP+ 3-oxydoreductase | NADPH + H+ + CDP-4-dehydro-6-deoxy-D-glucose => H2O + NADP + CDP-4-dehydro-3,6-dideoxy-D-glucose | cytosol | 1.17.1.1 | - | -
Acetyl-CoA:D-glucosamine-1-phosphate N-acetyltransferase | Acetyl-CoA + D-Glucosamine1-phosphate => CoA + H+ + N-Acetyl-D-glucosamine1-phosphate | cytosol | 2.3.1.157, 2.3.1.4 | - | -
UTP:N-acetyl-alpha-D-glucosamine-1-phosphate uridylyltransferase | UTP + N-Acetyl-D-glucosamine1-phosphate <=> PPi + UDP-N-acetylglucosamine | cytosol | 2.7.7.23 | - | -
Phosphoenolpyruvate:UDP-N-acetyl-D-glucosamine | UDP-N-acetylglucosamine + Phosphoenolpyruvate <=> Phosphate + H+ + UDP-N-acetylglucosamine enolpyruvate | cytosol | 2.5.1.7 | - | -
UDP-N-acetylmuramate:NADP+ oxidoreductase | NADH + H+ + UDP-N-acetylglucosamine enolpyruvate => NAD + UDP-MurNAc | cytosol | 1.1.1.158 | - | -
UDP-N-acetylmuramate:NADP+ oxidoreductase | NADPH + H+ + UDP-N-acetylglucosamine enolpyruvate => NADP + UDP-MurNAc | cytosol | 1.1.1.158 | - | -